Organism: Vibrio genomosp. F6 str. FF-238. Proteins placed by automatic annotation (unreviewed entries).

Sub-pathway: ppGpp from GDP
Step 1 of 1: guanosine-3',5'-bis(diphosphate) 3'-diphosphatase (EC 3.1.7.2). Genes: A130_09900 (A0A1E5DA90)
  guanosine 3',5'-bis(diphosphate) + H2O = GDP + diphosphate + H(+) [RHEA:14253]

Sub-pathway: ppGpp from GTP
Step 2 of 2: guanosine-5'-triphosphate,3'-diphosphate diphosphatase (EC 3.6.1.40). Genes: gppA (A130_11345, A0A1E5D858)
  guanosine 3'-diphosphate 5'-triphosphate + H2O = guanosine 3',5'-bis(diphosphate) + phosphate + H(+) [RHEA:13073]

Pathway: ppGpp biosynthesis (purine metabolism) in Vibrio genomosp. F6 str. FF-238.
